MapMan bin: Protein translocation > peroxisome > importomer translocation system > receptor monoubiquitination system
Species: Glycine max
Database: MapMan bin assignment (MapMan store resource 533)
Identifier: 23.4.1.3
Parent bin: Protein translocation > peroxisome > importomer translocation system
Child terms with annotated genes: Protein translocation > peroxisome > importomer translocation system > receptor monoubiquitination system > ubiquitin conjugating component Pex4 (2); Protein translocation > peroxisome > importomer translocation system > receptor monoubiquitination system > ubiquitin ligase component Pex12 (2); Protein translocation > peroxisome > importomer translocation system > receptor monoubiquitination system > membrane anchor component Pex22 (2)

Protein translocation > peroxisome > importomer translocation system > receptor monoubiquitination system > ubiquitin conjugating component Pex4 (2):
LOC100806291, LOC100305756

Protein translocation > peroxisome > importomer translocation system > receptor monoubiquitination system > ubiquitin ligase component Pex12 (2):
- LOC100804330 (peroxisome biogenesis protein 12)
- LOC100814145 (peroxisome biogenesis protein 12)

Protein translocation > peroxisome > importomer translocation system > receptor monoubiquitination system > membrane anchor component Pex22 (2):
- LOC100804178 (peroxisome biogenesis protein 22)
- LOC100805809 (peroxisome biogenesis protein 22)
